A pathway in Danio rerio.

How the pathway is wired:
- (tnfb, si:ch211-112c15.8) leads to (traf6, TRAF5, unm_sa808)
- (traf6, TRAF5, unm_sa808) leads to map3k5
- map3k5 leads to (map2k7, map2k4a)
- map3k5 leads to (MAP2K3, map2k6)
- (map2k7, map2k4a) leads to mapk8a
- mapk8a leads to nfe2l2a
- mapk8a leads to (elk1, jun, atf2)
- mapk8a inhibits Anti-apoptosis (cflarb, bcl2l1, mcl1a, bcl2a)
- mapk8a leads to Pro-apoptosis (BID, BAK1, bcl2l11, tp53, baxa (LOC100004321), bmf2)
- (elk1, jun, atf2) leads to (ccnd1, ccna2, ccne1, LO018309.1 (LOC571431), hbegfb, fgf7, faslg, FAS, rb1, tp53, cdkn1a, bcl2a, bcl2l1, bcl2l11, bcl3, CDKN2A)
- (elk1, jun, atf2) leads to (pdgfra, IL6, hsp90aa1.2, IL2, ifng1r, tnfsf10, mmp2, fosab, tnfb)
- (elk1, jun, atf2) leads to (junbb, fosab, tnfb)
- (MAP2K3, map2k6) leads to Apoptosis, inflammation, differentiation (BX324164.5, mapk13, mapk12b, mapk14b)
- ROS leads to map3k5

Members (46): traf6, pdgfra, BX324164.5, junbb, il6, hsp90aa1.2, il2, traf5, ifng1r, tnfsf10, tnfb, ccnd1, unm_sa808, mapk13, fosab, mmp2, mapk12b, map2k7, mapk14b, map3k5, map2k4a, map2k6, si:ch211-112c15.8, ccna2, ccne1, LOC571431, hbegfb, fgf7, faslg, fas, rb1, tp53, cdkn1a, bcl2a, bcl2l1, bcl2l11, bcl3, cflarb, nfe2l2a, LOC100004321, mcl1a, bmf2, elk1, jun, atf2, mapk8a

This is the pathway: Photodynamic therapy-induced AP-1 survival signaling
Organism: Danio rerio. WikiPathways WP3611.
This pathway was inferred from Homo sapiens pathway WP3611.gpml (WP3611_r136148) with a 85.0% conversion rate.
Classified as: cancer; altered regulatory pathway

Photodynamic therapy may induce an acute stress response mediated by mitogen-activated protein kinase kinase kinase 5 (MAP3K5), its downstream MAPKs that target c-Jun N-terminal kinase (JNK, MAPK8) and p38MAPK, and the transcription factors of the activator protein 1 (AP-1) family.

Diagram labels: Proliferation and inflammation; Antioxidant response; Gene transcription
References:
- Weijer R et al. (2015) Low-power photodynamic therapy induces survival signaling in perihilar cholangiocarcinoma cells. BMC Cancer. PMID 26705830
- Broekgaarden M et al. (2015) Tumor cell survival pathways activated by photodynamic therapy: a molecular basis for pharmacological inhibition strategies. Cancer Metastasis Rev. PMID 26516076